Organism: Hymenobacter elongatus. Proteins placed by automatic annotation (unreviewed entries).

Sub-pathway: glutaryl-CoA from L-lysine
Step 6 of 6: dihydrolipoyllysine-residue succinyltransferase (EC 2.3.1.61). Genes: odhB (E5J99_10860, A0A4Z0PL69)
  N(6)-[(R)-dihydrolipoyl]-L-lysyl-[protein] + succinyl-CoA = N(6)-[(R)-S(8)-succinyldihydrolipoyl]-L-lysyl-[protein] + CoA [RHEA:15213]

Pathway: L-lysine degradation via saccharopine pathway (amino-acid degradation) in Hymenobacter elongatus.
